L-methionine biosynthesis via salvage pathway in Colletotrichum fructicola Nara gc5

Class: Amino-acid biosynthesis. Proteins placed by automatic annotation (unreviewed entries).

Sub-pathway: S-methyl-5-thio-alpha-D-ribose 1-phosphate from S-methyl-5'-thioadenosine (phosphorylase route)
Step 1 of 1: S-methyl-5'-thioadenosine phosphorylase (EC 2.4.2.28). Genes: CGGC5_v002345 (A0A7J6JQR0)
  S-methyl-5'-thioadenosine + phosphate = 5-(methylsulfanyl)-alpha-D-ribose 1-phosphate + adenine [RHEA:11852]

Sub-pathway: L-methionine from S-methyl-5-thio-alpha-D-ribose 1-phosphate
Step 1 of 6: S-methyl-5-thioribose-1-phosphate isomerase (EC 5.3.1.23). Genes: MRI1 (CGGC5_v000053, L2GAT3)
  5-(methylsulfanyl)-alpha-D-ribose 1-phosphate = 5-(methylsulfanyl)-D-ribulose 1-phosphate [RHEA:19989]
Step 2 of 6: methylthioribulose 1-phosphate dehydratase (EC 4.2.1.109). Genes: MDE1 (CGGC5_v000690, L2FU18)
  5-(methylsulfanyl)-D-ribulose 1-phosphate = 5-methylsulfanyl-2,3-dioxopentyl phosphate + H2O [RHEA:15549]
Step 3 of 6: acireductone synthase (EC 3.1.3.77). Genes: UTR4 (CGGC5_v007790, A0A7J6J740)
  5-methylsulfanyl-2,3-dioxopentyl phosphate + H2O = 1,2-dihydroxy-5-(methylsulfanyl)pent-1-en-3-one + phosphate [RHEA:21700]
Step 5 of 6: acireductone dioxygenase (Ni(2+)-requiring) (EC 1.13.11.53); acireductone dioxygenase (Fe(2+)-requiring) (EC 1.13.11.54). Genes: adi1 (CGGC5_v007810, L2FBI1)
  1,2-dihydroxy-5-(methylsulfanyl)pent-1-en-3-one + O2 = 3-(methylsulfanyl)propanoate + CO + formate + 2 H(+) [RHEA:14161]
  1,2-dihydroxy-5-(methylsulfanyl)pent-1-en-3-one + O2 = 4-methylsulfanyl-2-oxobutanoate + formate + 2 H(+) [RHEA:24504]
